DNA damage response > nucleotide excision repair (NER) > global genome nucleotide excision repair (GG-NER) > UV-damaged DNA-binding protein (UV-DDB) heterodimer > component DDB2
Sorghum bicolor, MapMan bin assignment (PLAZA 5.0)

Identifier: 14.6.1.3.2
Parent bin: DNA damage response > nucleotide excision repair (NER) > global genome nucleotide excision repair (GG-NER) > UV-damaged DNA-binding protein (UV-DDB) heterodimer

Genes assigned to this bin (1):
- LOC8060824 (DNA damage-binding protein 2)
